Organism: Equus caballus

Receptors in cell-cell communication lists:
- ITGAM: listed by ConnectomeDB2025; inferred from the human pair; PMID 12208882, 16093349
- ITGB2: listed by ConnectomeDB2025; inferred from the human pair; PMID 12208882, 16093349
- JAM2: listed by ConnectomeDB2025; inferred from the human pair; PMID 24357068
- [this ligand]: listed by ConnectomeDB2025; inferred from the human pair; PMID 16118203

Ligand: JAM3